Betaine biosynthesis via choline pathway in Roseovarius litorisediminis

Class: Amine and polyamine biosynthesis. Proteins placed by automatic annotation (unreviewed entries).

Other members. Genes: betI_3 (PEL8287_03572, A0A1Y5TIV6)
